Pathway: Aminobenzoate degradation - Rhodococcus aetherivorans
KEGG pathway rav00627
Organism: Rhodococcus aetherivorans (Prokaryotes > Bacteria > Actinomycetota > Rhodococcus)
Genes are placed on KEGG's reference pathway by orthology. The organism may not use every step.
Class: Metabolism > Xenobiotics biodegradation and metabolism

## Reactions
Anthranilate => Catechol. Anthranilate + Oxygen + NADH + H+ <=> Catechol + Ammonia + CO2 + NAD+ (R00823, EC 1.14.12.1). Catalysed by anthranilate 1,2-dioxygenase reductase component: AAT18_09240.
Anthranilate => Catechol. Anthranilate + Oxygen + NADPH + H+ <=> Catechol + Ammonia + CO2 + NADP+ (R00825, EC 1.14.12.1). Catalysed by anthranilate 1,2-dioxygenase reductase component: AAT18_09240.
Benzoyl phosphate => Benzoate. Benzoyl phosphate + H2O <=> Benzoate + Orthophosphate (R01421, EC 3.6.1.7). Catalysed by acylphosphatase: AAT18_11345.
4-Nitrophenol => 4-Nitrocatechol. 4-Nitrophenol + Oxygen + NADH + H+ <=> 4-Nitrocatechol + NAD+ + H2O (R03023, EC 1.14.13.29). Catalysed by 4-nitrophenol 2-monooxygenase: AAT18_08140.
4-Hydroxybenzaldehyde => 4-Hydroxybenzoate. 4-Hydroxybenzaldehyde + NAD+ + H2O <=> 4-Hydroxybenzoate + NADH + H+ (R01293, EC 1.2.1.28). Catalysed by benzaldehyde dehydrogenase (NAD): AAT18_08940.
Links Ferulate and Feruloyl-CoA. Ferulate + CoA + ATP <=> Feruloyl-CoA + Products of ATP breakdown (R05744, EC 6.2.1.34). Catalysed by trans-feruloyl-CoA synthase: AAT18_02975.
Benzaldehyde => Benzoate. Benzaldehyde + NAD+ + H2O <=> Benzoate + NADH + H+ (R01419, EC 1.2.1.28). Catalysed by benzaldehyde dehydrogenase (NAD): AAT18_08940.
Crotonoyl-CoA => (S)-3-Hydroxybutanoyl-CoA. (S)-3-Hydroxybutanoyl-CoA <=> Crotonoyl-CoA + H2O (R03026, EC 4.2.1.17). Catalysed by enoyl-CoA hydratase: AAT18_10050, AAT18_16540.
Thiobenzamide => Thiobenzamide S-oxide. Thiobenzamide + Oxygen + NADPH + H+ <=> Thiobenzamide S-oxide + NADP+ + H2O (R07836, EC 1.14.13.-). Catalysed by monooxygenase: AAT18_23155.
Thiobenzamide S-oxide => Thiobenzamide S,S-dioxide. Thiobenzamide S-oxide + NADPH + H+ + Oxygen <=> Thiobenzamide S,S-dioxide + NADP+ + H2O (R07837, EC 1.14.13.-). Catalysed by monooxygenase: AAT18_23155.
Benzamide => Benzoate. Benzamide + H2O <=> Benzoate + Ammonia (R05590, EC 3.5.1.4). Catalysed by amidase: AAT18_02315, AAT18_02715, AAT18_07630, AAT18_16035, AAT18_16505.
o-Methoxyphenol => Catechol. o-Methoxyphenol + [Reduced NADPH---hemoprotein reductase] + Oxygen <=> Catechol + [Oxidized NADPH---hemoprotein reductase] + Formaldehyde + H2O (R12301, EC 1.14.14.-). Catalysed by aromatic O-demethylase, cytochrome P450 subunit: AAT18_24425; aromatic O-demethylase, reductase subunit: AAT18_24430.

## Other genes on the map
AAT18_08145: flavin reductase [K29136; EC 1.5.1.36]
